Valine, leucine and isoleucine degradation in Pseudohongiella acticola KCTC 42131
Subsystem of EMBL GEMs Pseudohongiella acticola KCTC 42131, a genome-scale metabolic model of Pseudohongiella acticola KCTC 42131. It holds 4 reactions and 3 genes.
The model file names no subsystems; reactions are grouped by the subsystem or pathway that their identifiers have in BiGG, VMH, KEGG or MetaCyc, so a group may be only a fragment of its pathway.

1. 2 Methylprop 2 enoyl CoA  2 Methylbut 2 enoyl CoA, EC 4.2.1.17
   H2O + Trans-2-Methylbut-2-enoyl-CoA ⇌ (S)-3-Hydroxy-2-methylbutyryl-CoA  (cytosol)
   Genes: WP_070115763.1

2. 3 hydroxyacyl CoA dehydrogenase  2 Methylacetoacetyl CoA, EC 1.1.1.35
   Nicotinamide adenine dinucleotide + (S)-3-Hydroxy-2-methylbutyryl-CoA ⇌ H+ + Nicotinamide adenine dinucleotide - reduced + 2-Methyl-3-acetoacetyl-CoA  (cytosol)

3. 2-Methylacetyl-CoA thiolase, EC 2.3.1.9
   Coenzyme A + 2-Methyl-3-acetoacetyl-CoA → Acetyl-CoA + Propanoyl-CoA  (cytosol)
   Genes: WP_070115606.1 or WP_070119135.1

4. 2-oxoisovalerate dehydrogenase (acylating; 3-methyl-2-oxopentanoate), EC 1.2.1.25
   (S)-3-Methyl-2-oxopentanoate + Coenzyme A + Nicotinamide adenine dinucleotide → CO2 + Nicotinamide adenine dinucleotide - reduced + 2-Methylbutanoyl-CoA  (cytosol)